MapMan bin: Phytohormone action > salicylic acid > transport > salicylic acid transporter (EDS5)
Species: Triticum turgidum
Database: MapMan bin assignment (PLAZA 5.0)
Identifier: 11.8.4.1
Parent bin: Phytohormone action > salicylic acid > transport

Genes assigned to this bin (2):
- TRITD6Av1G015760
- TRITD6Bv1G022340
